Carbohydrate-active enzymes of one genome, by CAZy family (locus or protein name [GenBank protein]).
Glycoside Hydrolases (GH) in 48 proteins; GlycosylTransferases (GT) in 40 proteins; Carbohydrate Esterases (CE) in 6 proteins; Carbohydrate-Binding Modules (CBM) in 10 proteins

GH1 (4): RG51_14625 [APK82966.1]; RG51_07185 [APK79801.1]; RG51_13605 [APK82956.1]; RG51_19065 [APK81997.1]
GH2 (3): RG51_15655 (EbgA) [APK81353.1]; RG51_07740 [APK79904.1]; RG51_00705 (LacZ) [APK78602.1]
GH3 (2): RG51_10890 [APK80474.1]; RG51_04840 [APK79364.1]
GH4 (3): RG51_08360 [APK80019.1]; RG51_18865 (fragment) [APK81959.1]; RG51_21200 [APK82378.1]
GH8 (1): RG51_17930 [APK81779.1]
GH13 (4): RG51_09415 [APK80213.1]; RG51_18185 (MalS) [APK81826.1]; RG51_05835 [APK79547.1]; RG51_21835 [APK82497.1]
GH23 (4): RG51_05190 (EmtA) [APK79430.1]; RG51_12940 [APK80860.1]; RG51_14970 (MltC) [APK81223.1]; RG51_22530 [APK82625.1]
GH23+CBM50+CBM50 (1): RG51_00025 (MltD) [APK78477.1]
GH24 (3): RG51_07425 [APK79842.1]; RG51_06160 [APK79605.1]; RG51_01800 [APK78808.1]
GH31 (1): RG51_18650 [APK81919.1]
GH32 (1): RG51_11965 [APK80680.1]
GH37 (2): RG51_05210 (TreA) [APK79433.1]; RG51_17865 (TreF) [APK81769.1]
GH38 (2): RG51_02860 [APK79003.1]; RG51_09055 [APK80147.1]
GH63 (1): RG51_15675 [APK81357.1]
GH65 (1): RG51_05870 [APK79554.1]
GH73 (2): RG51_04710 (FlgJ) [APK79339.1]; RG51_18180 [APK81825.1]
GH77 (1): RG51_17320 (MalQ) [APK81663.1]
GH102 (1): RG51_14095 (MltA) [APK81067.1]
GH103 (1): RG51_13530 [APK80960.1]
GH104 (1): RG51_10540 [APK80408.1]
GH186 (2): RG51_04545 (MdoG) [APK79307.1]; RG51_06550 (MdoD) [APK79681.1]
GHnc (2): RG51_14330 (fragment) [APK81110.1]; RG51_04790 [APK79354.1]
GT2 (10): RG51_11490 [APK80589.1]; RG51_10290 [APK80359.1]; RG51_04405 [APK79286.1]; β-1,3-galactosyltransferase RG51_10200 [APK80341.1]; α-1,2-L-rhamnosyltransferase (RG51_10180) [APK80337.1]; RG51_04550 [APK82873.1]; RG51_10310 [APK80363.1]; RG51_18455 [APK81880.1]; RG51_00785 [APK78616.1]; RG51_17940 (BcsA) [APK81781.1]
GT4 (3): RG51_10265 [APK80354.1]; RG51_18520 [APK81893.1]; α-1,2-N-acetylgalactosaminyltransferase RG51_10235 [APK80348.1]
GT5 (1): RG51_17395 (GlgA) [APK81677.1]
GT8 (3): RG51_18505 [APK81890.1]; RG51_18495 [APK81888.1]; RG51_18510 [APK81891.1]
GT9 (3): RG51_18525 [APK81894.1]; RG51_18475 [APK81884.1]; RG51_18480 [APK81885.1]
GT19 (1): RG51_23525 (LpxB) [APK82811.1]
GT20 (1): RG51_09255 [APK80185.1]
GT25 (1): RG51_18490 [APK81887.1]
GT26 (1): RG51_19450 [APK82065.1]
GT28 (1): RG51_23050 (MurG) [APK82722.1]
GT30 (1): RG51_18530 [APK81895.1]
GT35 (2): RG51_17390 [APK81676.1]; RG51_17325 [APK81664.1]
GT51 (4): RG51_23370 (MrcB) [APK82780.1]; RG51_12745 [APK80823.1]; RG51_16335 (MtgA) [APK81480.1]; RG51_17205 (MrcA) [APK81641.1]
GT56 (1): RG51_19440 [APK82063.1]
GT83 (1): RG51_11505 (ArnT) [APK80592.1]
GT119 (2): RG51_02385 [APK78918.1]; RG51_23045 [APK82721.1]
GT120 (1): RG51_19445 [APK82064.1]
GT121 (1): RG51_18485 [APK81886.1]
GT122 (1): RG51_10205 [APK80342.1]
GTnc (1): RG51_10300 [APK80361.1]
CE4+GH153 (1): RG51_04410 (PgaB) [APK79287.1]
CE8 (1): RG51_03080 [APK79039.1]
CE9 (2): RG51_15965 [APK81411.1]; RG51_02580 (NagA) [APK78950.1]
CE11 (1): RG51_23080 (LpxC) [APK82728.1]
CEnc (1): RG51_22045 [APK82536.1]
CBM34+GH13 (2): RG51_09005 [APK80139.1]; RG51_00975 [APK78651.1]
CBM48+GH13 (2): RG51_17410 [APK81680.1]; RG51_17405 [APK81679.1]
CBM50 (4): RG51_14440 [APK81125.1]; RG51_13360 [APK80930.1]; RG51_09065 [APK80149.1]; RG51_13770 (NlpD) [APK81004.1]
CBM69 (1): RG51_09035 [APK80143.1]

The entry described above is Escherichia coli H10.